Organism: Microvirga brassicacearum. Proteins placed by automatic annotation (unreviewed entries).

Other members. Genes: lspA (FEZ63_17790, A0A5N3P7D6)

Pathway: lipoprotein biosynthesis (signal peptide cleavage) (protein modification) in Microvirga brassicacearum.
